A KEGG organism pathway
Organism: Bombilactobacillus folatiphilus (Prokaryotes > Bacteria > Bacilli > Bombilactobacillus)
Genes are placed on KEGG's reference pathway by orthology. The organism may not use every step.
Only part of this genome's gene assignments is listed here.

[Reactions]
- 2-Hydroxymuconate <=> gamma-Oxalocrotonate (R03966, EC 5.3.2.6). Catalysed by 4-oxalocrotonate tautomerase: MOO45_04610.
- 2-Carboxy-2,5-dihydro-5-oxofuran-2-acetate <=> 2-Oxo-2,3-dihydrofuran-5-acetate. 2-Carboxy-2,5-dihydro-5-oxofuran-2-acetate <=> 2-Oxo-2,3-dihydrofuran-5-acetate + CO2 (R03470, EC 4.1.1.44). Catalysed by 4-carboxymuconolactone decarboxylase: MOO45_02685.
- Acetoacetyl-CoA => Acetyl-CoA. 2 Acetyl-CoA <=> CoA + Acetoacetyl-CoA (R00238, EC 2.3.1.9). Catalysed by acetyl-CoA C-acetyltransferase: MOO45_06020.

The pathway described above: Benzoate degradation - Bombilactobacillus folatiphilus
KEGG pathway bfp00362
Class: Metabolism > Xenobiotics biodegradation and metabolism
